UMP biosynthesis via salvage pathway in Photobacterium lipolyticum

Class: Pyrimidine metabolism. Proteins placed by automatic annotation (unreviewed entries).

Sub-pathway: UMP from uridine
Step 1 of 1: uridine/cytidine kinase (EC 2.7.1.48). Genes: udk (C9I89_17310, A0A2T3MUW5)
  cytidine + ATP = CMP + ADP + H(+) [RHEA:24674]
  uridine + ATP = UMP + ADP + H(+) [RHEA:16825]

Sub-pathway: uracil from uridine (phosphorylase route)
Step 1 of 1: uridine phosphorylase (EC 2.4.2.3); pyrimidine-nucleoside phosphorylase (EC 2.4.2.2). Genes: C9I89_20190 (A0A2T3MSJ5)
  uridine + phosphate = alpha-D-ribose 1-phosphate + uracil [RHEA:24388]

Sub-pathway: UMP from uracil
Step 1 of 1: uracil phosphoribosyltransferase (EC 2.4.2.9). Genes: upp (C9I89_15015, A0A2T3MVJ3)
  UMP + diphosphate = 5-phospho-alpha-D-ribose 1-diphosphate + uracil [RHEA:13017]
